MapMan bin: Chromatin organisation > nucleosome remodeling > ISWI chromatin remodeling complexes > ISWI-CDM complex > component MSI3
Species: Capsicum annuum
Database: MapMan bin assignment (PLAZA 5.0)
Identifier: 12.4.2.2.2
Parent bin: Chromatin organisation > nucleosome remodeling > ISWI chromatin remodeling complexes > ISWI-CDM complex

Genes assigned to this bin (1):
- CAN.G588.81
